A KEGG organism pathway
Organism: Acidithiobacillus ferrianus (Prokaryotes > Bacteria > other Pseudomonadota > Acidithiobacillus)
Genes are placed on KEGG's reference pathway by orthology. The organism may not use every step.
Only part of this genome's gene assignments is listed here.

Reactions
L-Glutamate => L-Glutamyl 5-phosphate. ATP + L-Glutamate <=> ADP + L-Glutamyl 5-phosphate (R00239, EC 2.7.2.11). Catalysed by glutamate 5-kinase: proB (GL267_005620), proB (GL267_008215), proB (GL267_013085).

Name of this pathway: Carbapenem biosynthesis - Acidithiobacillus ferrianus
KEGG pathway afh00332
Class: Metabolism > Biosynthesis of other secondary metabolites
